A KEGG organism pathway
Organism: Mesobacillus jeotgali (Prokaryotes > Bacteria > Bacilli > Mesobacillus)
Genes are placed on KEGG's reference pathway by orthology. The organism may not use every step.

Genes:
  ligA (FOF60_01730): NAD-dependent DNA ligase LigA [K01972; EC 6.5.1.2]
  dnaE (FOF60_18620): DNA polymerase III subunit alpha [K02337; EC 2.7.7.7]
  dnaN (FOF60_00010): DNA polymerase III subunit beta [K02338; EC 2.7.7.7]
  dnaN (FOF60_14400): DNA polymerase III subunit beta [K02338; EC 2.7.7.7]
  holA (FOF60_17505): DNA polymerase III subunit delta [K02340; EC 2.7.7.7]
  holB (FOF60_00215): DNA polymerase III subunit delta' [K02341; EC 2.7.7.7]
  FOF60_02785: exonuclease domain-containing protein [K02342; EC 2.7.7.7]
  FOF60_04710: exonuclease domain-containing protein [K02342; EC 2.7.7.7]
  FOF60_12460: exonuclease domain-containing protein [K02342; EC 2.7.7.7]
  dnaX (FOF60_00140): DNA polymerase III subunit gamma/tau [K02343; EC 2.7.7.7]
  ssb (FOF60_24270): single-stranded DNA-binding protein [K03111]
  mutL (FOF60_09260): DNA mismatch repair endonuclease MutL [K03572]
  xseA (FOF60_16820): exodeoxyribonuclease VII large subunit [K03601; EC 3.1.11.6]
  FOF60_16815: exodeoxyribonuclease VII small subunit [K03602; EC 3.1.11.6]
  pcrA (FOF60_01725): DNA helicase PcrA [K03657; EC 5.6.2.4]
  FOF60_06875: ATP-dependent helicase [K03657; EC 5.6.2.4]
  FOF60_11135: UvrD-helicase domain-containing protein [K03657; EC 5.6.2.4]
  FOF60_13065: UvrD-helicase domain-containing protein [K03657; EC 5.6.2.4]
  FOF60_08930: PolC-type DNA polymerase III [K03763; EC 2.7.7.7]
  FOF60_18385: endonuclease MutS2 [K07456]
  recJ (FOF60_17815): single-stranded-DNA-specific exonuclease RecJ [K07462; EC 3.1.-.-]

Name of this pathway: Mismatch repair - Mesobacillus jeotgali
KEGG pathway mjo03430
Class: Genetic Information Processing > Replication and repair
